One subsystem of EMBL GEMs Nitrosococcus oceani ATCC 19707, a genome-scale metabolic model of Nitrosococcus oceani ATCC 19707: 14 reactions and 12 genes.
The model file names no subsystems; reactions are grouped by the subsystem or pathway that their identifiers have in BiGG, VMH, KEGG or MetaCyc, so a group may be only a fragment of its pathway.

- Acetyl-CoA + L-Homoserine <-> CoA + O Acetyl L homoserine in the cytosol. Homoserine O trans acetylase (EC 2.3.1.31), no gene assigned.
- Hydrogen sulfide + O Acetyl L homoserine -> Acetate + H+ + L-Homocysteine in the cytosol. O acetylhomoserine  thiol  lyase (EC 2.5.1.49), encoded by WP_002813391.1.
- S-Adenosyl-L-homocysteine + H2O <-> Adenosine + L-Homocysteine in the cytosol. Adenosylhomocysteinase (EC 3.3.1.1), encoded by WP_002813142.1.
- S-Adenosyl-L-methionine + L-Homocysteine -> S-Adenosyl-L-homocysteine + H+ + L-Methionine in the cytosol. Homocysteine S-methyltransferase (EC 2.1.1.10), encoded by WP_002814092.1.
- S-Adenosyl-L-methionine + Cytosine <-> S-Adenosyl-L-homocysteine + H+ + 5-Methylcytosine in the cytosol. Cytosine 5 methyltransferase (EC 2.1.1.37), no gene assigned.
- ATP + H2O + L-Methionine -> S-Adenosyl-L-methionine + Phosphate + Diphosphate in the cytosol. Methionine adenosyltransferase (EC 2.5.1.6), encoded by WP_011331032.1.
- H2O + L-Methionine -> 2-Oxobutanoate + Ammonium + Methanethiol in the cytosol. Methionine g lyase (EC 4.4.1.11), encoded by WP_002809022.1.
- Hydrogen peroxide + L-Methionine -> H2O + L-Methionine Sulfoxide in the cytosol. Methionine oxidation (spontaneous), spontaneous (no gene).
- L-Methionine Sulfoxide + Reduced thioredoxin -> H2O + L-Methionine + Oxidized thioredoxin in the cytosol. L-methionine-S-oxide reductase (EC 1.8.4.14), encoded by WP_011330533.1 or (WP_002808610.1 and WP_004269169.1).
- Hydrogen peroxide + L-Methionine -> H2O + L-methionine-R-sulfoxide in the cytosol. Methionine oxidation 2 (spontaneous), spontaneous (no gene).
- L-methionine-R-sulfoxide + Reduced thioredoxin -> H2O + L-Methionine + Oxidized thioredoxin in the cytosol. L-methionine-R-sulfoxide reductase (EC 1.8.4.14), encoded by WP_011330533.1 or (WP_002812087.1 and WP_004269169.1).
- 5-Methyltetrahydrofolate + L-Homocysteine -> H+ + L-Methionine + 5,6,7,8-Tetrahydrofolate in the cytosol. Methionine synthase (EC 2.1.1.13), encoded by WP_002809905.1 or WP_011330745.1.
- 5-Methyltetrahydrofolate + L-Homocysteine -> L-Methionine + 5,6,7,8-Tetrahydrofolate in the cytosol. METS (EC 2.1.1.13), encoded by WP_002809905.1 or WP_011330745.1.
- L-Homoserine + Succinyl-CoA -> CoA + O-Succinyl-L-homoserine in the cytosol. Homoserine O-succinyltransferase (EC 2.3.1.46), encoded by WP_002813221.1.

Genes: WP_002813142.1, WP_002813391.1, WP_002814092.1, WP_002813221.1, WP_011331032.1, WP_002809022.1, WP_002809905.1, WP_011330745.1, WP_011330533.1, WP_002808610.1, WP_004269169.1, WP_002812087.1

Subsystem: Methionine Metabolism